Regulon: LOC103842728 targets
Species: Brassica rapa
Database: PlantRegMap

Genes with the motif in their promoter (419):
LOC103827573, LOC103827728, LOC103827771, LOC103827781, LOC103827798, LOC103827837, LOC103827885, LOC103828108, LOC103828113, LOC103828153, LOC103828288, LOC103828420, LOC103828506, LOC103828680, LOC103828920, LOC103829045, LOC103829313, LOC103829358, LOC103829464, LOC103829465, LOC103829566, LOC103830185, LOC103830232, LOC103830353, LOC103830494,
LOC103830576, LOC103830914, LOC103830962, LOC103831131, LOC103831457, LOC103831773, LOC103831787, LOC103831891, LOC103831893, LOC103831896, LOC103832018, LOC103832201, LOC103832263, LOC103832278, LOC103832563, LOC103833079, LOC103833406, LOC103833452, LOC103833519, LOC103833562, LOC103833567, LOC103833771, LOC103833804, LOC103834136, LOC103834190,
LOC103834211, LOC103834307, LOC103834661, LOC103834715, LOC103834844, LOC103834909, LOC103834932, LOC103835199, LOC103835286, LOC103835298, LOC103835580, LOC103835659, LOC103835854, LOC103835874, LOC103835948, LOC103835976, LOC103836124, LOC103836550, LOC103836556, LOC103836559, LOC103836716, LOC103836818, LOC103836820, LOC103836917, LOC103837083,
LOC103837106, LOC103837125, LOC103837147, LOC103837248, LOC103837537, LOC103837605, LOC103837813, LOC103837906, LOC103837956, LOC103837979, LOC103838044, LOC103838047, LOC103838214, LOC103838309, LOC103838370, LOC103838530, LOC103838751, LOC103838943, LOC103838984, LOC103839364, LOC103839422, LOC103839477, LOC103839514, LOC103839604, LOC103840009,
LOC103840411, LOC103840412, LOC103840414, LOC103840451, LOC103840469, LOC103840645, LOC103840907, LOC103840968, LOC103840990, LOC103841129, LOC103841130, LOC103841246, LOC103841474, LOC103841491, LOC103841835, LOC103841850, LOC103841912, LOC103842067, LOC103842068, LOC103842080, LOC103842196, LOC103842241, LOC103842319, LOC103842339, LOC103842463,
LOC103842580, LOC103842596, LOC103842607, LOC103842730, LOC103842774, LOC103842970, LOC103842989, LOC103843222, LOC103843309, LOC103843569, LOC103843698, LOC103844227, LOC103844293, LOC103844482, LOC103844483, LOC103844484, LOC103844553, LOC103844554, LOC103844628, LOC103845108, LOC103845394, LOC103845468, LOC103845539, LOC103845923, LOC103845976,
LOC103846026, LOC103846068, LOC103846184, LOC103846330, LOC103846546, LOC103846732, LOC103846800, LOC103846801, LOC103846858, LOC103846859, LOC103847008, LOC103847185, LOC103847245, LOC103847418, LOC103847490, LOC103847692, LOC103847711, LOC103847756, LOC103847794, LOC103848166, LOC103848231, LOC103848245, LOC103848270, LOC103848404, LOC103848924,
LOC103848948, LOC103848980, LOC103849012, LOC103849086, LOC103849134, LOC103849179, LOC103849496, LOC103849502, LOC103849619, LOC103849677, LOC103849783, LOC103850285, LOC103850361, LOC103850364, LOC103850394, LOC103850395, LOC103850459, LOC103850517, LOC103850528, LOC103850542, LOC103850609, LOC103850621, LOC103850733, LOC103850744, LOC103850897,
LOC103851540, LOC103851541, LOC103851572, LOC103851798, LOC103851799, LOC103851979, LOC103852087, LOC103852088, LOC103852214, LOC103852526, LOC103852572, LOC103852778, LOC103852779, LOC103852813, LOC103852830, LOC103852847, LOC103852870, LOC103852896, LOC103853068, LOC103853204, LOC103853407, LOC103853423, LOC103853440, LOC103853631, LOC103853709,
LOC103853761, LOC103853832, LOC103854400, LOC103854436, LOC103854488, LOC103854667, LOC103854847, LOC103854972, LOC103855255, LOC103855272, LOC103855289, LOC103855290, LOC103855458, LOC103855689, LOC103855787, LOC103855829, LOC103855886, LOC103856192, LOC103856235, LOC103856499, LOC103856642, LOC103856764, LOC103856918, LOC103857348, LOC103857389,
LOC103857552, LOC103857714, LOC103857834, LOC103857868, LOC103857884, LOC103857896, LOC103858126, LOC103858166, LOC103858762, LOC103859299, LOC103859307, LOC103859308, LOC103859464, LOC103859551, LOC103859640, LOC103859797, LOC103860128, LOC103860133, LOC103860164, LOC103860253, LOC103860268, LOC103860282, LOC103860371, LOC103860404, LOC103860482,
LOC103860485, LOC103860489, LOC103860688, LOC103860748, LOC103860820, LOC103860854, LOC103860987, LOC103861027, LOC103861273, LOC103861467, LOC103861723, LOC103861870, LOC103862104, LOC103862110, LOC103862233, LOC103862352, LOC103862372, LOC103862408, LOC103862429, LOC103862433, LOC103862456, LOC103862716, LOC103862744, LOC103862861, LOC103863146,
LOC103863175, LOC103863224, LOC103863419, LOC103863421, LOC103863433, LOC103863497, LOC103863578, LOC103863654, LOC103863753, LOC103863761, LOC103863813, LOC103863876, LOC103863952, LOC103864298, LOC103864326, LOC103864334, LOC103864887, LOC103864942, LOC103864945, LOC103864966, LOC103865403, LOC103865435, LOC103865549, LOC103865681, LOC103865723,
LOC103865753, LOC103865767, LOC103866005, LOC103866040, LOC103866054, LOC103866111, LOC103866407, LOC103866456, LOC103866677, LOC103866760, LOC103866882, LOC103866954, LOC103867004, LOC103867021, LOC103867023, LOC103867057, LOC103867127, LOC103867183, LOC103867472, LOC103867715, LOC103867757, LOC103867780, LOC103867820, LOC103867863, LOC103867947,
LOC103868000, LOC103868528, LOC103868579, LOC103868796, LOC103868846, LOC103868868, LOC103869018, LOC103869055, LOC103869236, LOC103869295, LOC103869315, LOC103869481, LOC103869500, LOC103869533, LOC103869893, LOC103869961, LOC103870103, LOC103870238, LOC103870279, LOC103870352, LOC103870391, LOC103870447, LOC103870448, LOC103870617, LOC103870738,
LOC103870958, LOC103870964, LOC103870974, LOC103871165, LOC103871287, LOC103871315, LOC103871361, LOC103871372, LOC103871384, LOC103871385, LOC103871445, LOC103871895, LOC103871896, LOC103872111, LOC103872232, LOC103872623, LOC103872662, LOC103872666, LOC103872998, LOC103873074, LOC103873210, LOC103873279, LOC103873406, LOC103873662, LOC103873674,
LOC103873977, LOC103874041, LOC103874112, LOC103874209, LOC103874374, LOC103874376, LOC103874424, LOC103874429, LOC103874485, LOC103874606, LOC103874661, LOC103874699, LOC103874753, LOC103874863, LOC103875250, TRNAF-GAA, TRNAK-CUU, TRNAR-CCU, TRNAW-CCA
